Organism: Candidatus Methanospirare jalkutatii, genome GCA_025962715.1 (Euryarchaeota); 13 of 26 orthologous groups of one pathway present.

- AlaS, Alanyl-tRNA synthetase (COG0013; EC 6.1.1.7): N2V74_01660 (UYZ40430.1, 971 aa), N2V74_04200 (UYZ39414.1, 971 aa)
- AsnS, Aspartyl/asparaginyl-tRNA synthetase (COG0017; EC 6.1.1.22): N2V74_00105 (UYZ40139.1, 486 aa), N2V74_05745 (UYZ39702.1, 487 aa)
- ArgS, Arginyl-tRNA synthetase (COG0018; EC 6.1.1.19): N2V74_01990 (UYZ40489.1, 590 aa), N2V74_03870 (UYZ40839.1, 590 aa)
- GatB, Asp-tRNAAsn/Glu-tRNAGln amidotransferase B subunit (COG0064): N2V74_01835 (UYZ40462.1, 483 aa), N2V74_04025 (UYZ40866.1, 483 aa)
- GatC, Asp-tRNAAsn/Glu-tRNAGln amidotransferase C subunit (COG0721): N2V74_06755 (UYZ39885.1, 106 aa)
- HisS, Histidyl-tRNA synthetase (COG0124; EC 6.1.1.21): N2V74_06315 (UYZ39800.1, 447 aa)
- IleS, Isoleucyl-tRNA synthetase (COG0060; EC 6.1.1.5): N2V74_06690 (UYZ39873.1, 1046 aa)
- LeuS, Leucyl-tRNA synthetase (COG0495; EC 6.1.1.4): N2V74_01885 (UYZ40890.1, 1035 aa), N2V74_03975 (UYZ40909.1, 1035 aa)
- LysS, Lysyl-tRNA synthetase (class I) (COG1384; EC 6.1.1.6): N2V74_00185 (UYZ40153.1, 511 aa), N2V74_05670 (UYZ39689.1, 511 aa)
- PheS, Phenylalanyl-tRNA synthetase alpha subunit (COG0016; EC 6.1.1.20): N2V74_06725 (UYZ39879.1, 520 aa)
- PheT, Phenylalanyl-tRNA synthetase beta subunit (COG0072; EC 6.1.1.20): N2V74_07680 (UYZ40058.1, 558 aa)
- SerS, Seryl-tRNA synthetase (COG0172; EC 6.1.1.11): N2V74_01355 (UYZ40373.1, 530 aa), N2V74_04510 (UYZ39471.1, 530 aa)
- TrpS, Tryptophanyl-tRNA synthetase (COG0180; EC 6.1.1.2): N2V74_02195 (UYZ40525.1, 454 aa), N2V74_03665 (UYZ40803.1, 454 aa)
Not found in this genome: AspS (COG0173), CysS (COG0215), GatA (COG0154), GlyS (COG0751), GlyQ (COG0752), GRS1 (COG0423), LysU (COG1190), MetG (COG0143), ProS (COG0442), SepRS (COG2024), TyrS (COG0162), ThrS (COG0441), ValS (COG0525)

Pathway or system: Aminoacyl-tRNA synthetases.
